L-leucine biosynthesis in Rhodococcus gordoniae

Class: Amino-acid biosynthesis. Proteins placed by automatic annotation (unreviewed entries).

Sub-pathway: L-leucine from 3-methyl-2-oxobutanoate
Step 1 of 4: 2-isopropylmalate synthase (EC 2.3.3.13). Genes: leuA_1 (NCTC13296_02706, A0A379M158), leuA_2 (NCTC13296_03250, A0A379M2L9)
  3-methyl-2-oxobutanoate + acetyl-CoA + H2O = (2S)-2-isopropylmalate + CoA + H(+) [RHEA:21524]
Step 2 of 4: 3-isopropylmalate dehydratase (EC 4.2.1.33). Genes: leuC (NCTC13296_01434, A0A379LX25), leuD (NCTC13296_01433, A0A379LZ53)
  (2R,3S)-3-isopropylmalate = (2S)-2-isopropylmalate [RHEA:32287]
Step 3 of 4: 3-isopropylmalate dehydrogenase (EC 1.1.1.85). Genes: leuB3 (NCTC13296_01443, A0A379LZM6)
  (2R,3S)-3-isopropylmalate + NAD(+) = 4-methyl-2-oxopentanoate + CO2 + NADH [RHEA:32271]
Step 4 of 4: branched-chain-amino-acid transaminase (EC 2.6.1.42). Genes: ilvE (NCTC13296_01307, A0A379LY65)
  L-leucine + 2-oxoglutarate = 4-methyl-2-oxopentanoate + L-glutamate [RHEA:18321]
  L-valine + 2-oxoglutarate = 3-methyl-2-oxobutanoate + L-glutamate [RHEA:24813]
  L-isoleucine + 2-oxoglutarate = (S)-3-methyl-2-oxopentanoate + L-glutamate [RHEA:24801]
